Organism: Homo sapiens
Evidence: text mining, prediction, high-throughput screens or automatic expansion of pathway diagrams; not curated as such by hand

Text-mined or predicted regulation:
- Transcription factors without a cited paper, each regulates transcription of [this gene product]: MBD2 [ReMap, DoRothEA confidence D]

Target: PROB1
Identifier: E7EW31
Protein name: Proline-rich basic protein 1